# Janthinobacterium sp. SUN098

Carbohydrate-active enzymes of this genome, by CAZy family (locus or protein name [GenBank protein]).
Taxonomy ID: 3002437
Lineage: cellular organisms; Bacteria; Pseudomonadati; Pseudomonadota; Betaproteobacteria; Burkholderiales; Oxalobacteraceae; Janthinobacterium; unclassified Janthinobacterium
Glycoside Hydrolases (GH) in 32 proteins; GlycosylTransferases (GT) in 31 proteins; Polysaccharide Lyases (PL) in 3 proteins; Carbohydrate Esterases (CE) in 4 proteins; Carbohydrate-Binding Modules (CBM) in 7 proteins

GH1
  OX462_21030 [XLP29379.1]
GH1+GT4
  OX462_22305 [XLP29629.1]
GH2
  OX462_22310 [XLP29630.1]
GH3
  OX462_12630 [XLP33048.1]
  OX462_02000 (NagZ) [XLP31056.1]
GH13
  OX462_01955 [XLP31047.1]
  OX462_17695 [XLP28777.1]
  OX462_17670 [XLP28772.1]
GH15
  OX462_15130 [XLP28286.1]
GH19
  OX462_10930 [XLP32724.1]
GH23
  OX462_26600 [XLP30426.1]
  OX462_19930 [XLP29177.1]
  OX462_04020 [XLP31434.1]
GH23+CBM50
  OX462_09515 [XLP32468.1]
GH31
  OX462_15400 [XLP28339.1]
GH43
  OX462_27110 [XLP30524.1]
  OX462_27170 [XLP30536.1]
  OX462_27135 [XLP30529.1]
GH51
  OX462_27140 [XLP30530.1]
GH73
  OX462_06415 (FlgJ) [XLP31879.1]
  OX462_16435 [XLP28540.1]
GH102
  OX462_24945 (fragment) [XLP33517.1]
GH103
  OX462_21220 (MltB) [XLP29417.1]
GH108
  OX462_02485 [XLP31147.1]
  OX462_21410 [XLP29452.1]
GH109
  OX462_15385 [XLP28336.1]
GT1
  OX462_09470 [XLP32459.1]
  OX462_15700 [XLP28395.1]
GT2
  OX462_07655 [XLP32117.1]
  OX462_20795 [XLP33489.1]
  OX462_07840 [XLP32152.1]
GT4
  OX462_20785 [XLP33488.1]
  OX462_20775 (fragment) [XLP29333.1]
  OX462_05025 [XLP31622.1]
  OX462_05010 [XLP31619.1]
GT9
  OX462_16510 [XLP28554.1]
  OX462_04330 (WaaC) [XLP31491.1]
GT19
  OX462_15905 (LpxB) [XLP28434.1]
GT20
  OX462_15140 [XLP28288.1]
GT28
  OX462_23790 (MurG) [XLP29900.1]
  OX462_26550 [XLP30416.1]
GT30
  OX462_04335 (WaaA) [XLP31492.1]
GT41
  OX462_16265 [XLP28506.1]
GT51
  OX462_02800 [XLP31206.1]
  OX462_19455 (PbpC) [XLP33476.1]
  OX462_04195 (MtgA) [XLP31466.1]
  OX462_11465 [XLP32825.1]
  OX462_25990 [XLP30313.1]
  OX462_12550 [XLP33034.1]
GT83
  OX462_07665 [XLP32119.1]
GT84+GH189+GH94
  OX462_26370 [XLP33523.1]
GT104
  OX462_18390 (EarP) [XLP28902.1]
GT119
  OX462_23795 (FtsW) [XLP29901.1]
  OX462_24715 (RodA) [XLP30076.1]
GT121
  OX462_20800 [XLP29336.1]
  OX462_05115 [XLP31639.1]
PL15
  OX462_18025 [XLP28837.1]
  OX462_20790 [XLP29335.1]
PLnc
  OX462_11590 [XLP32849.1]
CE4
  OX462_23435 (PuuE) [XLP29841.1]
CE9
  OX462_21980 (NagA) [XLP29564.1]
  OX462_15425 [XLP28343.1]
CE11
  OX462_23735 (LpxC) [XLP29890.1]
CBM5+GH18
  OX462_14080 [XLP28088.1]
  OX462_18775 [XLP28968.1]
CBM5+GH19
  OX462_18780 [XLP28969.1]
CBM12+CBM5+GH18
  OX462_08120 [XLP32203.1]
CBM50
  OX462_08105 [XLP33388.1]